Organism: Geodermatophilus dictyosporus. Proteins placed by automatic annotation (unreviewed entries).

Member: beta-ketoacyl-[acyl-carrier-protein] synthase III (EC 2.3.1.180). Genes: fabH (SAMN05660464_2720, A0A1I5PAC3)
  malonyl-[ACP] + acetyl-CoA + H(+) = 3-oxobutanoyl-[ACP] + CO2 + CoA [RHEA:12080]
Member: 3-oxoacyl-[acyl-carrier-protein] reductase (EC 1.1.1.100). Genes: SAMN05660464_0562 (A0A1I5J8N1)
  a (3R)-hydroxyacyl-[ACP] + NADP(+) = a 3-oxoacyl-[ACP] + NADPH + H(+) [RHEA:17397]
Other members. Genes: acpP (SAMN05660464_2719, A0A1I5PAF6), SAMN05660464_4022 (A0A1I5SK26), SAMN05660464_4533 (A0A1I5TV01)

Pathway: fatty acid biosynthesis (lipid metabolism) in Geodermatophilus dictyosporus.
